DTMP biosynthesis via salvage pathway in Rhodobacter ferrooxidans

Class: Pyrimidine metabolism. Proteins placed by automatic annotation (unreviewed entries).

Sub-pathway: dTMP from thymine
Step 1 of 2: thymidine phosphorylase (EC 2.4.2.4); pyrimidine-nucleoside phosphorylase (EC 2.4.2.2). Genes: deoA (Rsw2DRAFT_2578, C8S3F0)
  thymidine + phosphate = 2-deoxy-alpha-D-ribose 1-phosphate + thymine [RHEA:16037]
